A KEGG organism pathway
Organism: Falco rusticolus (gyrfalcon) (Eukaryotes > Animals > Birds > Falconiformes)
Projected from a reference pathway through KEGG orthologs, so not all of it need apply to this organism.
Only part of this genome's gene assignments is listed here.

## Interactions and regulation (reference wiring, genes placed by orthology)
  Key: -> activation, -| inhibition, => induced expression, =| repressed expression, --- binding, -+- dissociation, ..> indirect effect, -/- lost interaction, ... state change.
  JAG1 => CCND1
  APLN/APELA -> APLNR/119154018 [APLNR]
  APLN/APELA =| TGFBR1
  APLNR/119154018 [APLNR] --- GNAI2 group (GNAI2, GNAI3, GNB1, GNB4, GNB5, GNG2, GNG4, GNG5, GNG10, GNG12, 119148580 [GNAI], 119147662 [GNG11]); GNB1 group (GNB1, GNB4, GNB5, GNG2, GNG4, GNG5, GNG10, GNG12, 119141218 [GNAQ], 119147662 [GNG11]); GNA13 group (GNA13, GNB1, GNB4, GNB5, GNG2, GNG4, GNG5, GNG10, GNG12, 119147662 [GNG11])
  APLNR/119154018 [APLNR] => PIK3C3/PIK3R4 (indirect effect)
  GNAI2 group -> PIK3CG/PIK3R5/PIK3R6; PRKCE
  GNAI2 group -| ADCY1 group (ADCY1, ADCY2, ADCY3, ADCY5, ADCY7, ADCY8, ADCY9, 119139913 [ADCY6])
  PRKCE -> KRAS/NRAS/MRAS; SLC9A1; MYLK4/MYLK/MYLK3
  MYLK4/MYLK/MYLK3 -> MYL3/MYL4/119142516 [MYL2] (phosphorylation)
  KRAS/NRAS/MRAS -> RAF1
  RAF1 -> MAP2K1/MAP2K2 (phosphorylation)
  MAP2K1/MAP2K2 -> MAPK1 (phosphorylation)
  MAPK1 -> RPS6KB1/RPS6KB2 (phosphorylation)
  MAPK1 -> SLC9A1
  RPS6KB1/RPS6KB2 -> RPS6
  ADCY1 group -> 3',5'-Cyclic AMP
  3',5'-Cyclic AMP -> PRKACB
  PIK3CG/PIK3R5/PIK3R6 ..> AKT2/AKT3/AKT1 (phosphorylation)
  AKT2/AKT3/AKT1 -> NOS1/NOS2/NOS3; MAPK1 (phosphorylation)
  AKT2/AKT3/AKT1 -> MTOR (indirect effect)
  NOS1/NOS2/NOS3 -> Nitric oxide
  MTOR -> RPS6KB1/RPS6KB2 (phosphorylation)
  MAPK1 -> RPS6KB1/RPS6KB2
  MAPK1 => JAG1
  GNB1 group -> PRKAA1 group (PRKAA1, PRKAA2, PRKAB1, PRKAB2, PRKAG1, PRKAG2, PRKAG3); KRAS/NRAS/MRAS; PLCB2/PLCB4/PLCB1
  PLCB2/PLCB4/PLCB1 -> D-myo-Inositol 1,4,5-trisphosphate; Diacylglycerol
  Diacylglycerol -> PRKCE
  D-myo-Inositol 1,4,5-trisphosphate -> ITPR1/ITPR2; RYR2/RYR3
  RYR2/RYR3 -> Calcium cation
  Calcium cation -> CALM1 group (CALM1, CALML4, CALM2, 119148871 [CALM])
  CALM1 group -> MYLK4/MYLK/MYLK3; NOS1/NOS2/NOS3
  PRKAA1 group => PPARGC1A; KLF2 (indirect effect)
  PRKAA1 group =| SPHK1 (indirect effect)
  PPARGC1A => NRF1; TFAM
  KLF2 => NOS1/NOS2/NOS3
  SPHK1 -> Sphingosine 1-phosphate
  PIK3C3/PIK3R4 --- BECN1
  BECN1 -> MAP1LC3A/MAP1LC3B
  GNA13 group -> CAMK4/119146594 [CAMK4] (indirect effect)
  CAMK4/119146594 [CAMK4] -| HDAC4/HDAC5 (phosphorylation)
  HDAC4/HDAC5 =| MEF2A/MEF2B/MEF2C
  MEF2A/MEF2B/MEF2C => KLF2
  TGFBR1 -> SMAD2/SMAD3/119140781 [SMAD2]
  SMAD2/SMAD3/119140781 [SMAD2] => SPHK1; CCN2/119144812 [CTGF]
  SMAD2/SMAD3/119140781 [SMAD2] =| CDH1
  PLAT -| Fibrin

## Genes
  MYLK4 (119144523): myosin-light-chain kinase [K00907; EC 2.7.11.18]
  MYLK (119152087): myosin-light-chain kinase [K00907; EC 2.7.11.18]
  MYLK3 (119157634): myosin-light-chain kinase [K00907; EC 2.7.11.18]
  PIK3C3 (119140692): phosphatidylinositol 3-kinase [K00914; EC 2.7.1.137]
  PLAT (119140316): tissue plasminogen activator [K01343; EC 3.4.21.68]
  119148871: calmodulin [K02183]
  CALM1 (119150792): calmodulin [K02183]
  CALML4 (119151709): calmodulin [K02183]
  CALM2 (119155941): calmodulin [K02183]
  RPS6 (119141373): small subunit ribosomal protein S6e [K02991]
  AGTR1 (119156809): angiotensin II receptor type 1 [K04166]
  119154018: apelin receptor [K04174]
  APLNR (119155079): apelin receptor [K04174]
  PRKACB (119155347): protein kinase A [K04345; EC 2.7.11.11]
  GNG12 (119155612): guanine nucleotide-binding protein G(I)/G(S)/G(O) subunit gamma-12 [K04347]
  RAF1 (119146663): RAF proto-oncogene serine/threonine-protein kinase [K04366; EC 2.7.11.1]
  MAP2K1 (119151378): mitogen-activated protein kinase kinase 1 [K04368; EC 2.7.12.2]
  MAP2K2 (119146249): mitogen-activated protein kinase kinase 2 [K04369; EC 2.7.12.2]
  MAPK1 (119142490): mitogen-activated protein kinase 1/3 [K04371; EC 2.7.11.24]
  MEF2C (119141412): MADS-box transcription enhancer factor 2C [K04454]
  AKT2 (119140495): RAC serine/threonine-protein kinase [K04456; EC 2.7.11.1]
  AKT3 (119150457): RAC serine/threonine-protein kinase [K04456; EC 2.7.11.1]
  AKT1 (119150633): RAC serine/threonine-protein kinase [K04456; EC 2.7.11.1]
  119140781: mothers against decapentaplegic homolog 2 [K04500]
  SMAD2 (119141461): mothers against decapentaplegic homolog 2 [K04500]
  CCND1 (119154714): G1/S-specific cyclin-D1 [K04503]
  GNB1 (119143983): guanine nucleotide-binding protein G(I)/G(S)/G(T) subunit beta-1 [K04536]
  GNB4 (119157013): guanine nucleotide-binding protein subunit beta-4 isoform X1 [K04538]
  GNB5 (119151157): guanine nucleotide-binding protein subunit beta-5 [K04539]
  GNG4 (119150034): guanine nucleotide-binding protein G(I)/G(S)/G(O) subunit gamma-4 [K04541]
  GNG5 (119155289): guanine nucleotide-binding protein G(I)/G(S)/G(O) subunit gamma-5 [K04542]
  GNG10 (119141369): guanine nucleotide-binding protein G(I)/G(S)/G(O) subunit gamma-10 [K04545]
  119147662: guanine nucleotide-binding protein G(I)/G(S)/G(O) subunit gamma-11 [K04546]
  GNAI2 (119147104): guanine nucleotide-binding protein G(i) subunit alpha [K04630]
  119148580: guanine nucleotide-binding protein G(i) subunit alpha [K04630]
  GNAI3 (119158354): guanine nucleotide-binding protein G(i) subunit alpha [K04630]
  119141218: guanine nucleotide-binding protein G(q) subunit alpha [K04634]
  GNA13 (119155858): guanine nucleotide-binding protein subunit alpha-13 [K04639]
  TGFBR1 (119144251): TGF-beta receptor type-1 [K04674; EC 2.7.11.30]
  RPS6KB1 (119140395): ribosomal protein S6 kinase beta [K04688; EC 2.7.11.1]
  RPS6KB2 (119154871): ribosomal protein S6 kinase beta [K04688; EC 2.7.11.1]
  SPHK1 (119158677): sphingosine kinase [K04718; EC 2.7.1.91]
  ITPR1 (119147379): inositol 1,4,5-triphosphate receptor type 1 [K04958]
  ITPR2 (119148025): inositol 1,4,5-triphosphate receptor type 2 [K04959]
  RYR2 (119149804): ryanodine receptor 2 [K04962]
  RYR3 (119151226): ryanodine receptor 3 [K04963]
  APLN (119157559): apelin [K05225]
  CDH1 (119157912): cadherin 1, type 1, E-cadherin [K05689]
  SLC9A1 (119145230): solute carrier family 9 (sodium/hydrogen exchanger), member 1 [K05742]
  SLC8A1 (119150203): sodium/calcium exchanger 1 isoform X1 [K05849]
  PLCB2 (119154609): phosphatidylinositol phospholipase C, beta [K05858; EC 3.1.4.11]
  PLCB4 (119156109): phosphatidylinositol phospholipase C, beta [K05858; EC 3.1.4.11]
  PLCB1 (119156128): phosphatidylinositol phospholipase C, beta [K05858; EC 3.1.4.11]
  CAMK4 (119141302): calcium/calmodulin-dependent protein kinase IV [K05869; EC 2.7.11.17]
  119146594: calcium/calmodulin-dependent protein kinase IV [K05869; EC 2.7.11.17]
  JAG1 (119156245): jagged-1 [K06052]
  SPP1 (119151721): secreted phosphoprotein 1 [K06250]
  119144812: connective tissue growth factor (insulin-like growth factor-binding protein 8) [K06827]
  CCN2 (119150344): connective tissue growth factor (insulin-like growth factor-binding protein 8) [K06827]
  PRKAA1 (119141210): 5'-AMP-activated protein kinase, catalytic alpha subunit [K07198; EC 2.7.11.31]
  PRKAA2 (119155522): 5'-AMP-activated protein kinase, catalytic alpha subunit [K07198; EC 2.7.11.31]
  PRKAB1 (119152511): 5'-AMP-activated protein kinase, regulatory beta subunit [K07199]
  PRKAB2 (119155590): 5'-AMP-activated protein kinase, regulatory beta subunit [K07199]
  PRKAG1 (119139926): 5'-AMP-activated protein kinase, regulatory gamma subunit [K07200]
  PRKAG2 (119147619): 5'-AMP-activated protein kinase, regulatory gamma subunit [K07200]
  PRKAG3 (119152527): 5'-AMP-activated protein kinase, regulatory gamma subunit [K07200]
  PPARGC1A (119149329): alpha peroxisome proliferator-activated receptor gamma coactivator 1-alpha [K07202]
  MTOR (119145564): serine/threonine-protein kinase mTOR [K07203; EC 2.7.11.1]
  GNG2 (119151627): guanine nucleotide-binding protein G(I)/G(S)/G(O) subunit gamma-2 [K07826]
  KRAS (119148068): GTPase KRas [K07827]
  NRAS (119158661): GTPase NRas [K07828]
  MRAS (119152436): Ras-related protein M-Ras [K07831]
  ADCY1 (119146946): adenylate cyclase 1 [K08041; EC 4.6.1.1]
  ADCY2 (119145176): adenylate cyclase 2 [K08042; EC 4.6.1.1]
  ADCY3 (119149532): adenylate cyclase 3 [K08043; EC 4.6.1.1]
  ADCY5 (119152092): adenylate cyclase 5 [K08045; EC 4.6.1.1]
  119139913: adenylate cyclase 6 [K08046; EC 4.6.1.1]
  ADCY7 (119157662): adenylate cyclase 7 [K08047; EC 4.6.1.1]
  ADCY8 (119145366): adenylate cyclase 8 [K08048; EC 4.6.1.1]
  ADCY9 (119145858): adenylate cyclase 9 [K08049; EC 4.6.1.1]
  PIK3R4 (119146910): phosphoinositide-3-kinase, regulatory subunit 4 [K08333; EC 2.7.11.1]
  BECN1 (119158758): beclin [K08334]
  MEF2A (119151584): MADS-box transcription enhancer factor 2A [K09260]
  MEF2B (119146218): MADS-box transcription enhancer factor 2B [K09261]
  119142516: myosin regulatory light chain 2 [K10351]
  MAP1LC3A (119154806): microtubule-associated protein 1 light chain [K10435]
  MAP1LC3B (119157651): microtubule-associated protein 1 light chain [K10435]
  HDAC4 (119152663): histone deacetylase 4/5 [K11406; EC 3.5.1.98]
  HDAC5 (119158726): histone deacetylase 4/5 [K11406; EC 3.5.1.98]
  TFAM (119153721): transcription factor A, mitochondrial [K11830]
  NRF1 (119148336): nuclear respiratory factor 1 [K11831]
  MYL3 (119147648): myosin light chain 3 [K12749]
  MYL4 (119158823): myosin light chain 4 [K12750]
  NOS1 (119147323): nitric-oxide synthase, brain [K13240; EC 1.14.13.39]
  NOS2 (119159047): nitric-oxide synthase, inducible [K13241; EC 1.14.13.39]
  NOS3 (119146492): nitric-oxide synthase, endothelial [K13242; EC 1.14.13.39]
  KLF2 (119147547): krueppel-like factor 2 [K17845]
  PRKCE (119156217): novel protein kinase C epsilon type [K18050; EC 2.7.11.13]
  PIK3CG (119148470): phosphatidylinositol-4,5-bisphosphate 3-kinase catalytic subunit gamma [K21289; EC 2.7.1.153]
  PIK3R5 (119157976): phosphoinositide-3-kinase regulatory subunit 5/6 [K21290]
  PIK3R6 (119157988): phosphoinositide-3-kinase regulatory subunit 5/6 [K21290]
  SMAD3 (119150713): mothers against decapentaplegic homolog 3 [K23605]
  APELA (119143293): apelin receptor early endogenous ligand [K25355]

The pathway described above: Apelin signaling pathway - Falco rusticolus (gyrfalcon)
KEGG pathway frs04371
Class: Environmental Information Processing > Signal transduction
